Folate biosynthesis - Thioalkalivibrio sp. K90mix
KEGG pathway tkm00790
Organism: Thioalkalivibrio sp. K90mix (Prokaryotes > Bacteria > other Gammaproteobacteria > Thioalkalivibrio)
The steps and any description are KEGG's general ones. This genome's genes are matched to them by orthology.
Class: Metabolism > Metabolism of cofactors and vitamins

PreQ1 biosynthesis, GTP => 7-Aminomethyl-7-deazaguanine (module M00988, complete in this genome)
1. GTP => Formamidopyrimidine nucleoside triphosphate. GTP + H2O <=> Formamidopyrimidine nucleoside triphosphate (R00428, EC 3.5.4.16). Catalysed by GTP cyclohydrolase IA: TK90_1799; GTP cyclohydrolase IB: TK90_2439.
2. Formamidopyrimidine nucleoside triphosphate => 2,5-Diaminopyrimidine nucleoside triphosphate. Formamidopyrimidine nucleoside triphosphate + H2O <=> 2,5-Diaminopyrimidine nucleoside triphosphate + Formate (R05046, EC 3.5.4.16). Catalysed by GTP cyclohydrolase IA: TK90_1799; GTP cyclohydrolase IB: TK90_2439.
3. 2,5-Diaminopyrimidine nucleoside triphosphate <=> 2,5-Diamino-6-(5'-triphosphoryl-3',4'-trihydroxy-2'-oxopentyl)-amino-4-oxopyrimidine (R05048, EC 3.5.4.16). Catalysed by GTP cyclohydrolase IA: TK90_1799; GTP cyclohydrolase IB: TK90_2439.
4. 2,5-Diamino-6-(5'-triphosphoryl-3',4'-trihydroxy-2'-oxopentyl)-amino-4-oxopyrimidine => 7,8-Dihydroneopterin 3'-triphosphate. 7,8-Dihydroneopterin 3'-triphosphate + H2O <=> 2,5-Diamino-6-(5'-triphosphoryl-3',4'-trihydroxy-2'-oxopentyl)-amino-4-oxopyrimidine (R04639, EC 3.5.4.16). Catalysed by GTP cyclohydrolase IA: TK90_1799; GTP cyclohydrolase IB: TK90_2439.
5. 7,8-Dihydroneopterin 3'-triphosphate => 6-Carboxy-5,6,7,8-tetrahydropterin. 7,8-Dihydroneopterin 3'-triphosphate + H2O <=> 6-Carboxy-5,6,7,8-tetrahydropterin + Acetaldehyde + Triphosphate (R09959, EC 4.1.2.50). Catalysed by 6-pyruvoyltetrahydropterin/6-carboxytetrahydropterin synthase: TK90_0414.
6. 6-Carboxy-5,6,7,8-tetrahydropterin => 7-Carboxy-7-carbaguanine. 6-Carboxy-5,6,7,8-tetrahydropterin <=> 7-Carboxy-7-carbaguanine + Ammonia (R10002, EC 4.3.99.3). Catalysed by 7-carboxy-7-deazaguanine synthase: TK90_0569.
7. 7-Carboxy-7-carbaguanine => 7-Cyano-7-carbaguanine. 2 ATP + Ammonia + 7-Carboxy-7-carbaguanine <=> 2 AMP + 2 Diphosphate + 7-Cyano-7-carbaguanine (R09978, EC 6.3.4.20). Catalysed by 7-cyano-7-deazaguanine synthase: TK90_2422, TK90_0570.
8. 7-Cyano-7-carbaguanine => 7-Aminomethyl-7-carbaguanine. 7-Aminomethyl-7-carbaguanine + 2 NADP+ <=> 7-Cyano-7-carbaguanine + 2 NADPH + 2 H+ (R07605, EC 1.7.1.13). Catalysed by 7-cyano-7-deazaguanine reductase: TK90_1578.

Molybdenum cofactor biosynthesis, GTP => molybdenum cofactor (module M00880, complete in this genome)
1. GTP => (8S)-3',8-Cyclo-7,8-dihydroguanosine 5'-triphosphate. GTP + S-Adenosyl-L-methionine + Reduced acceptor <=> (8S)-3',8-Cyclo-7,8-dihydroguanosine 5'-triphosphate + 5'-Deoxyadenosine + L-Methionine + Acceptor (R09394, EC 4.1.99.22). Catalysed by GTP 3',8-cyclase: TK90_0143.
2. (8S)-3',8-Cyclo-7,8-dihydroguanosine 5'-triphosphate => Precursor Z. (8S)-3',8-Cyclo-7,8-dihydroguanosine 5'-triphosphate + H2O <=> Precursor Z + Diphosphate (R11372, EC 4.6.1.17). Catalysed by cyclic pyranopterin monophosphate synthase: TK90_2482.
3. Precursor Z => Molybdopterin. Precursor Z + 2 Thiocarboxy-[sulfur-carrier protein] <=> Molybdopterin + 2 Sulfur-carrier protein (R09395, EC 2.8.1.12). Catalysed by molybdopterin synthase catalytic subunit: TK90_2480.
4. Molybdopterin => Adenylated molybdopterin. ATP + Molybdopterin <=> Diphosphate + Adenylated molybdopterin (R09726, EC 2.7.7.75). Catalysed by molybdopterin adenylyltransferase: TK90_1754.
5. Adenylated molybdopterin => Molybdoenzyme molybdenum cofactor. Adenylated molybdopterin + Molybdate <=> Molybdoenzyme molybdenum cofactor + AMP + H2O (R09735, EC 2.10.1.1). Catalysed by molybdopterin molybdotransferase: TK90_2109.

Tetrahydrofolate biosynthesis, GTP => THF (module M00126, partly present)
1. GTP => Formamidopyrimidine nucleoside triphosphate. Reaction R00428 (TK90_1799, TK90_2439), as in step 1 of module M00988.
2. Formamidopyrimidine nucleoside triphosphate => 2,5-Diaminopyrimidine nucleoside triphosphate. Reaction R05046 (TK90_1799, TK90_2439), as in step 2 of module M00988.
3. 2,5-Diaminopyrimidine nucleoside triphosphate => 2,5-Diamino-6-(5'-triphosphoryl-3',4'-trihydroxy-2'-oxopentyl)-amino-4-oxopyrimidine. Reaction R05048 (TK90_1799, TK90_2439), as in step 3 of module M00988.
4. 2,5-Diamino-6-(5'-triphosphoryl-3',4'-trihydroxy-2'-oxopentyl)-amino-4-oxopyrimidine => 7,8-Dihydroneopterin 3'-triphosphate. Reaction R04639 (TK90_1799, TK90_2439), as in step 4 of module M00988.
5. 7,8-Dihydroneopterin 3'-triphosphate => Dihydroneopterin phosphate. Reaction R04638. No gene is listed for this step.
6. Dihydroneopterin phosphate => 7,8-Dihydroneopterin. Reaction R04621. No gene is listed for this step.
7. 7,8-Dihydroneopterin => 6-(Hydroxymethyl)-7,8-dihydropterin. 7,8-Dihydroneopterin <=> Glycolaldehyde + 6-(Hydroxymethyl)-7,8-dihydropterin (R03504, EC 4.1.2.25). Catalysed by 7,8-dihydroneopterin aldolase/epimerase/oxygenase: TK90_0193.
8. 6-(Hydroxymethyl)-7,8-dihydropterin => 6-Hydroxymethyl-7,8-dihydropterin diphosphate. ATP + 6-(Hydroxymethyl)-7,8-dihydropterin <=> AMP + 6-Hydroxymethyl-7,8-dihydropterin diphosphate (R03503, EC 2.7.6.3). Catalysed by 2-amino-4-hydroxy-6-hydroxymethyldihydropteridine diphosphokinase: TK90_2045.
9. From the product of step 7: 6-(Hydroxymethyl)-7,8-dihydropterin => Dihydropteroate. 6-(Hydroxymethyl)-7,8-dihydropterin + 4-Aminobenzoate <=> Dihydropteroate + H2O (R03066, EC 2.5.1.15). Catalysed by dihydropteroate synthase: TK90_0704.
10. From the product of step 8: 6-Hydroxymethyl-7,8-dihydropterin diphosphate => Dihydropteroate. 6-Hydroxymethyl-7,8-dihydropterin diphosphate + 4-Aminobenzoate <=> Diphosphate + Dihydropteroate (R03067, EC 2.5.1.15). Catalysed by dihydropteroate synthase: TK90_0704.
11. Dihydropteroate => Dihydrofolate. ATP + Dihydropteroate + L-Glutamate <=> ADP + Orthophosphate + Dihydrofolate (R02237, EC 6.3.2.12, 6.3.2.17). Catalysed by dihydrofolate synthase / folylpolyglutamate synthase: TK90_1331.
12. Dihydrofolate <=> Tetrahydrofolate. Tetrahydrofolate + NAD+ <=> Dihydrofolate + NADH + H+ (R00936, EC 1.5.1.3). Catalysed by dihydrofolate reductase: TK90_1905. Alternatively: Tetrahydrofolate + NADP+ <=> Dihydrofolate + NADPH + H+ (R00939, EC 1.5.1.3). Catalysed by dihydrofolate reductase: TK90_1905.

Further reactions
* GTP => 2,5-Diamino-6-(5-phospho-D-ribosylamino)pyrimidin-4(3H)-one. GTP + 4 H2O <=> Formate + 2,5-Diamino-6-(5-phospho-D-ribosylamino)pyrimidin-4(3H)-one + 2 Orthophosphate (R00425, EC 3.5.4.25). Catalysed by GTP cyclohydrolase II: TK90_1278; 3,4-dihydroxy 2-butanone 4-phosphate synthase / GTP cyclohydrolase II: TK90_1883.
* 7,8-Dihydroneopterin 3'-triphosphate => 6-Pyruvoyltetrahydropterin. 7,8-Dihydroneopterin 3'-triphosphate <=> 6-Pyruvoyltetrahydropterin + Triphosphate (R04286, EC 4.2.3.12). Catalysed by 6-pyruvoyltetrahydropterin/6-carboxytetrahydropterin synthase: TK90_0414.
* 7,8-Dihydroneopterin => 7,8-Dihydroxanthopterin. 7,8-Dihydroneopterin + Oxygen <=> 7,8-Dihydroxanthopterin + Formate + Glycolaldehyde (R11037, EC 1.13.11.81). Catalysed by 7,8-dihydroneopterin aldolase/epimerase/oxygenase: TK90_0193.
* 7,8-Dihydroneopterin <=> 7,8-Dihydromonapterin (R11073, EC 5.1.99.8). Catalysed by 7,8-dihydroneopterin aldolase/epimerase/oxygenase: TK90_0193.
* Dihydrofolate <=> Folate. Dihydrofolate + NAD+ <=> Folate + NADH + H+ (R02235, EC 1.5.1.3). Catalysed by dihydrofolate reductase: TK90_1905.
* Folate => Tetrahydrofolate. Tetrahydrofolate + 2 NAD+ <=> Folate + 2 NADH + 2 H+ (R00937, EC 1.5.1.3). Catalysed by dihydrofolate reductase: TK90_1905.
* Tetrahydrofolate <=> THF-L-glutamate. ATP + Tetrahydrofolate + L-Glutamate <=> ADP + Orthophosphate + THF-L-glutamate (R00942, EC 6.3.2.17). Catalysed by dihydrofolate synthase / folylpolyglutamate synthase: TK90_1331.
* Folate => Tetrahydrofolate. Tetrahydrofolate + 2 NADP+ <=> Folate + 2 NADPH + 2 H+ (R00940, EC 1.5.1.3). Catalysed by dihydrofolate reductase: TK90_1905.
* Dihydrofolate <=> Folate. Dihydrofolate + NADP+ <=> Folate + NADPH + H+ (R02236, EC 1.5.1.3). Catalysed by dihydrofolate reductase: TK90_1905.
* 4a-Hydroxytetrahydrobiopterin => Dihydrobiopterin. 4a-Hydroxytetrahydrobiopterin <=> Dihydrobiopterin + H2O (R04734, EC 4.2.1.96). Catalysed by 4a-hydroxytetrahydrobiopterin dehydratase: TK90_1849, TK90_0868.
* 7,8-Dihydrobiopterin => Tetrahydrobiopterin. Tetrahydrobiopterin + NADP+ <=> 7,8-Dihydrobiopterin + NADPH + H+ (R11765, EC 1.5.1.3, 1.5.1.33). Catalysed by dihydrofolate reductase: TK90_1905; pteridine reductase: TK90_0152.
* Molybdoenzyme molybdenum cofactor => Guanylyl molybdenum cofactor. Molybdoenzyme molybdenum cofactor + GTP <=> Guanylyl molybdenum cofactor + Diphosphate (R11581, EC 2.7.7.77). Catalysed by molybdenum cofactor guanylyltransferase: TK90_2107.
* 4-Amino-4-deoxychorismate => 4-Aminobenzoate. 4-Amino-4-deoxychorismate <=> 4-Aminobenzoate + Pyruvate (R05553, EC 4.1.3.38). Catalysed by 4-amino-4-deoxychorismate lyase: TK90_1255.
* Biopterin => Tetrahydrobiopterin. Tetrahydrobiopterin + 2 NADP+ <=> Biopterin + 2 NADPH + 2 H+ (R01812, EC 1.5.1.33). Catalysed by pteridine reductase: TK90_0152.
* Biopterin => 7,8-Dihydrobiopterin. 7,8-Dihydrobiopterin + NADP+ <=> Biopterin + NADPH + H+ (R12644, EC 1.5.1.33). Catalysed by pteridine reductase: TK90_0152.
* Chorismate => 4-Amino-4-deoxychorismate. Chorismate + 2 L-Glutamine + H2O <=> 4-Amino-4-deoxychorismate + 2 L-Glutamate + Ammonia (R12939, EC 2.6.1.123). Catalysed by 4-amino-4-deoxychorismate synthase (2-amino-4-deoxychorismate-forming) component I: TK90_1256.
* THF-polyglutamate <=> THF-polyglutamate. ATP + THF-polyglutamate(n) + L-Glutamate <=> ADP + Orthophosphate + THF-polyglutamate(n+1) (R04241, EC 6.3.2.17). Catalysed by dihydrofolate synthase / folylpolyglutamate synthase: TK90_1331.

Modules complete in this genome
* Molybdenum cofactor biosynthesis, GTP => molybdenum cofactor (M00880)
* PreQ1 biosynthesis, GTP => 7-Aminomethyl-7-deazaguanine (M00988)
